Tetrahydrofolate biosynthesis in Lentilactobacillus sunkii DSM 19904

Class: Cofactor biosynthesis. Proteins placed by automatic annotation (unreviewed entries).

Sub-pathway: 2-amino-4-hydroxy-6-hydroxymethyl-7,8-dihydropteridine diphosphate from 7,8-dihydroneopterin triphosphate
Step 3 of 4: dihydroneopterin aldolase (EC 4.1.2.25). Genes: FD17_GL000035 (A0A0R1LDL2)
  7,8-dihydroneopterin = 6-hydroxymethyl-7,8-dihydropterin + glycolaldehyde [RHEA:10540]
Step 4 of 4: 2-amino-4-hydroxy-6-hydroxymethyldihydropteridine diphosphokinase (EC 2.7.6.3); GTP cyclohydrolase I (EC 3.5.4.16). Genes: folE (FD17_GL000036, A0A0R1L2L7)
  6-hydroxymethyl-7,8-dihydropterin + ATP = (7,8-dihydropterin-6-yl)methyl diphosphate + AMP + H(+) [RHEA:11412]
  GTP + H2O = 7,8-dihydroneopterin 3'-triphosphate + formate + H(+) [RHEA:17473]

Sub-pathway: 7,8-dihydrofolate from 2-amino-4-hydroxy-6-hydroxymethyl-7,8-dihydropteridine diphosphate and 4-aminobenzoate
Step 1 of 2: dihydropteroate synthase (EC 2.5.1.15). Genes: FD17_GL000038 (A0A0R1LB91)
  (7,8-dihydropterin-6-yl)methyl diphosphate + 4-aminobenzoate = 7,8-dihydropteroate + diphosphate [RHEA:19949]

Sub-pathway: 5,6,7,8-tetrahydrofolate from 7,8-dihydrofolate
Step 1 of 1: dihydrofolate reductase (EC 1.5.1.3). Genes: FD17_GL000696 (A0A0R1KWJ0)
  (6S)-5,6,7,8-tetrahydrofolate + NADP(+) = 7,8-dihydrofolate + NADPH + H(+) [RHEA:15009]
